Steroid biosynthesis - Pleurocapsa sp. PCC 7327
KEGG pathway plp00100
Organism: Pleurocapsa sp. PCC 7327 (Prokaryotes > Bacteria > Cyanobacteriota > Pleurocapsa)
Genes are placed on KEGG's reference pathway by orthology. The organism may not use every step.
Class: Metabolism > Lipid metabolism

## Reactions
  trans,trans-Farnesyl diphosphate => Presqualene diphosphate. 2 trans,trans-Farnesyl diphosphate <=> Diphosphate + Presqualene diphosphate (R00702, EC 2.5.1.21). Catalysed by farnesyl-diphosphate farnesyltransferase: Ple7327_0752.
  Presqualene diphosphate => Squalene. Presqualene diphosphate + NADPH + H+ <=> Diphosphate + Squalene + NADP+ (R02872, EC 2.5.1.21). Catalysed by farnesyl-diphosphate farnesyltransferase: Ple7327_0752.
